N-Glycan biosynthesis - Onychostruthus taczanowskii (white-rumped snowfinch)
KEGG pathway otc00510
Organism: Onychostruthus taczanowskii (white-rumped snowfinch) (Eukaryotes > Animals > Birds > Passeriformes)
The steps and any description are KEGG's general ones. This genome's genes are matched to them by orthology.
Class: Metabolism > Glycan biosynthesis and metabolism

N-glycan precursor biosynthesis (module M00055, complete in this genome):
1) Dolichyl phosphate => N-Acetyl-D-glucosaminyldiphosphodolichol. UDP-N-acetyl-alpha-D-glucosamine + Dolichyl phosphate <=> UMP + N-Acetyl-D-glucosaminyldiphosphodolichol (R05969, EC 2.7.8.15). Catalysed by UDP-N-acetylglucosamine--dolichyl-phosphate N-acetylglucosaminephosphotransferase: DPAGT1 (121340787).
2) N-Acetyl-D-glucosaminyldiphosphodolichol => N,N'-Chitobiosyldiphosphodolichol. UDP-N-acetyl-D-glucosamine + N-Acetyl-D-glucosaminyldiphosphodolichol <=> UDP + N,N'-Chitobiosyldiphosphodolichol (R05970, EC 2.4.1.141). Catalysed by beta-1,4-N-acetylglucosaminyltransferase: 121346482; beta-1,4-N-acetylglucosaminyltransferase: ALG14 (121345195).
3) N,N'-Chitobiosyldiphosphodolichol => (GlcNAc)2 (Man)1 (PP-Dol)1. GDP-D-mannose + N,N'-Chitobiosyldiphosphodolichol <=> GDP + G00003 (R05972, EC 2.4.1.142). Catalysed by beta-1,4-mannosyltransferase: ALG1 (121337187).
4) (GlcNAc)2 (Man)1 (PP-Dol)1 => (GlcNAc)2 (Man)2 (PP-Dol)1. GDP-D-mannose + G00003 <=> GDP + G00004 (R05973, EC 2.4.1.132). Catalysed by alpha-1,3/alpha-1,6-mannosyltransferase: ALG2 (121337769).
5) (GlcNAc)2 (Man)2 (PP-Dol)1 => (GlcNAc)2 (Man)3 (PP-Dol)1. GDP-D-mannose + G00004 <=> GDP + G00005 (R06238, EC 2.4.1.257). Catalysed by alpha-1,3/alpha-1,6-mannosyltransferase: ALG2.
6) (GlcNAc)2 (Man)3 (PP-Dol)1 => (GlcNAc)2 (Man)4 (PP-Dol)1. G00005 + GDP-D-mannose <=> G10526 + GDP (R06127, EC 2.4.1.131). Catalysed by alpha-1,2-mannosyltransferase: ALG11 (121337343).
7) (GlcNAc)2 (Man)4 (PP-Dol)1 => (GlcNAc)2 (Man)5 (PP-Dol)1. G10526 + GDP-D-mannose <=> G00006 + GDP (R06128, EC 2.4.1.131). Catalysed by alpha-1,2-mannosyltransferase: ALG11.
8) (GlcNAc)2 (Man)5 (PP-Dol)1 => (GlcNAc)2 (Man)6 (PP-Dol)1. Dolichyl phosphate D-mannose + G00006 <=> Dolichyl phosphate + G10595 (R06258, EC 2.4.1.258). Catalysed by alpha-1,3-mannosyltransferase: ALG3 (121336577).
9) (GlcNAc)2 (Man)6 (PP-Dol)1 => (GlcNAc)2 (Man)7 (PP-Dol)1. Dolichyl phosphate D-mannose + G10595 <=> Dolichyl phosphate + G10596 (R06259, EC 2.4.1.259). Catalysed by alpha-1,2-mannosyltransferase: ALG9 (121340893).
10) (GlcNAc)2 (Man)7 (PP-Dol)1 => (GlcNAc)2 (Man)8 (PP-Dol)1. Dolichyl phosphate D-mannose + G10596 <=> Dolichyl phosphate + G10597 (R06260, EC 2.4.1.260). Catalysed by alpha-1,6-mannosyltransferase: ALG12 (121336391).
11) (GlcNAc)2 (Man)8 (PP-Dol)1 => (GlcNAc)2 (Man)9 (PP-Dol)1. Dolichyl phosphate D-mannose + G10597 <=> Dolichyl phosphate + G00007 (R06261, EC 2.4.1.261). Catalysed by alpha-1,2-mannosyltransferase: ALG9.
12) From the substrate of step 1: Dolichyl phosphate => Dolichyl beta-D-glucosyl phosphate. UDP-glucose + Dolichyl phosphate <=> UDP + Dolichyl beta-D-glucosyl phosphate (R01005, EC 2.4.1.117). Catalysed by dolichyl-phosphate beta-glucosyltransferase: ALG5 (121337307).
13) Dolichyl beta-D-glucosyl phosphate + (GlcNAc)2 (Man)9 (PP-Dol)1 => (Glc)1 (GlcNAc)2 (Man)9 (PP-Dol)1. Dolichyl D-glucosyl phosphate + G00007 <=> Dolichyl phosphate + G10598 (R06262, EC 2.4.1.267). Catalysed by alpha-1,3-glucosyltransferase: ALG6 (121344901).
14) (Glc)1 (GlcNAc)2 (Man)9 (PP-Dol)1 => (Glc)2 (GlcNAc)2 (Man)9 (PP-Dol)1. Dolichyl D-glucosyl phosphate + G10598 <=> Dolichyl phosphate + G10599 (R06263, EC 2.4.1.265). Catalysed by alpha-1,3-glucosyltransferase: ALG8 (121340982).
15) (Glc)2 (GlcNAc)2 (Man)9 (PP-Dol)1 => (Glc)3 (GlcNAc)2 (Man)9 (PP-Dol)1. Dolichyl D-glucosyl phosphate + G10599 <=> Dolichyl phosphate + G00008 (R06264, EC 2.4.1.256). Catalysed by alpha-1,2-glucosyltransferase: 121336372.

N-glycan biosynthesis, complex type (module M00075, complete in this genome):
1) (GlcNAc)3 (Man)5 (Asn)1 => (GlcNAc)3 (Man)3 (Asn)1. G00013 + 2 H2O <=> G00014 + 2 alpha-D-Mannose (R05984, EC 3.2.1.114). Catalysed by alpha-mannosidase II: MAN2A1 (121331463), MAN2A2 (121343669).
2) (GlcNAc)3 (Man)3 (Asn)1 => (GlcNAc)4 (Man)3 (Asn)1. UDP-N-acetyl-D-glucosamine + G00014 <=> UDP + G00015 (R05985, EC 2.4.1.143). Catalysed by alpha-1,6-mannosyl-glycoprotein beta-1,2-N-acetylglucosaminyltransferase: MGAT2 (121338717).
3) (GlcNAc)4 (Man)3 (Asn)1 => (GlcNAc)5 (Man)3 (Asn)1. UDP-N-acetyl-D-glucosamine + G00015 <=> UDP + G00019 (R05986, EC 2.4.1.144). Catalysed by beta-1,4-mannosyl-glycoprotein beta-1,4-N-acetylglucosaminyltransferase: MGAT3 (121342332).
4) From the product of step 2: (GlcNAc)4 (Man)3 (Asn)1 => (GlcNAc)5 (Man)3 (Asn)1. UDP-N-acetyl-D-glucosamine + G00015 <=> UDP + G00020 (R05987, EC 2.4.1.145). Catalysed by alpha-1,3-mannosylglycoprotein beta-1,4-N-acetylglucosaminyltransferase A/B: MGAT4B (121332391), MGAT4D (121339905), MGAT4A (121343209).
5) (GlcNAc)5 (Man)3 (Asn)1 => (GlcNAc)6 (Man)3 (Asn)1. UDP-N-acetyl-D-glucosamine + G00020 <=> UDP + G00021 (R05991, EC 2.4.1.155). Catalysed by alpha-1,3(6)-mannosylglycoprotein beta-1,6-N-acetyl-glucosaminyltransferase: MGAT5 (121336517); mannosyl alpha-1,6-glycoprotein beta-1,6-N-acetyl-glucosaminyltransferase, isozyme B: MGAT5B (121338342).
6) (GlcNAc)6 (Man)3 (Asn)1 => (GlcNAc)7 (Man)3 (Asn)1. UDP-N-acetyl-D-glucosamine + G00021 <=> UDP + G00022 (R05992, EC 2.4.1.201). Catalysed by alpha-1,3-mannosylglycoprotein beta-1,4-N-acetylglucosaminyltransferase C: MGAT4C (121338661), 121345499.
7) From the product of step 2: (GlcNAc)4 (Man)3 (Asn)1 => Core fucose. GDP-L-fucose + G00015 <=> GDP + Core fucose (R05988, EC 2.4.1.68). Catalysed by glycoprotein 6-alpha-L-fucosyltransferase: FUT8 (121333029).
8) Core fucose => (Gal)2 (GlcNAc)4 (LFuc)1 (Man)3 (Asn)1. 2 UDP-D-galactose + Core fucose <=> 2 UDP + G00017 (R05989, EC 2.4.1.38). Catalysed by beta-1,4-galactosyltransferase 1: B4GALT1 (121332678); beta-1,4-galactosyltransferase 2: B4GALT2 (121345189); beta-1,4-galactosyltransferase 3: B4GALT3 (121335652), 121339349.
9) (Gal)2 (GlcNAc)4 (LFuc)1 (Man)3 (Asn)1 => DS 3. 2 CMP-N-acetylneuraminate + G00017 <=> 2 CMP + DS 3 (R05990, EC 2.4.3.1). Catalysed by beta-galactoside alpha-2,6-sialyltransferase (sialyltransferase 1): ST6GAL1 (121342181).

N-glycan precursor trimming (module M00073, complete in this genome):
1) (Glc)3 (GlcNAc)2 (Man)9 (Asn)1 => (Glc)2 (GlcNAc)2 (Man)9 (Asn)1. H2O + G00009 <=> beta-D-Glucose + G00171 (R05979, EC 3.2.1.106). Catalysed by mannosyl-oligosaccharide glucosidase: MOGS (121334937).
2) (Glc)2 (GlcNAc)2 (Man)9 (Asn)1 => (Glc)1 (GlcNAc)2 (Man)9 (Asn)1. H2O + G00171 <=> D-Glucose + G00010 (R05980, EC 3.2.1.207). Catalysed by mannosyl-oligosaccharide alpha-1,3-glucosidase: GANAB (121339073).
3) (Glc)1 (GlcNAc)2 (Man)9 (Asn)1 => (GlcNAc)2 (Man)9 (Asn)1. H2O + G00010 <=> D-Glucose + G00011 (R05981, EC 3.2.1.207). Catalysed by mannosyl-oligosaccharide alpha-1,3-glucosidase: GANAB.
4) (GlcNAc)2 (Man)9 (Asn)1 => (GlcNAc)2 (Man)8 (Asn)1. H2O + G00011 <=> D-Mannose + G10694 (R06722, EC 3.2.1.209). Catalysed by endoplasmic reticulum Man9GlcNAc2 1,2-alpha-mannosidase: MAN1B1 (121336947).
5) (GlcNAc)2 (Man)8 (Asn)1 => (GlcNAc)2 (Man)5 (Asn)1. G10694 + 3 H2O <=> G00012 + 3 D-Mannose (R12479, EC 3.2.1.113). Catalysed by mannosyl-oligosaccharide alpha-1,2-mannosidase: MAN1A2 (121339238), MAN1C1 (121342744), MAN1A1 (121346282).

Further reactions:
(Glc)3 (GlcNAc)2 (Man)9 (PP-Dol)1 + Protein asparagine => Dolichyl diphosphate + (Glc)3 (GlcNAc)2 (Man)9 (Asn)1. Protein asparagine + G00008 <=> Dolichyl diphosphate + G00009 (R05976, EC 2.4.99.18). Catalysed by dolichyl-diphosphooligosaccharide---protein glycosyltransferase subunit 4: 121338770, OST4 (121338771); dolichyl-diphosphooligosaccharide---protein glycosyltransferase: STT3B (121337599), STT3A (121340820); dolichyl-diphosphooligosaccharide---protein glycosyltransferase subunit 1 (ribophorin I): RPN1 (121347309); dolichyl-diphosphooligosaccharide---protein glycosyltransferase subunit 2 (ribophorin II): RPN2 (121343816); dolichyl-diphosphooligosaccharide---protein glycosyltransferase subunit DAD1/OST2: DAD1 (121347643); dolichyl-diphosphooligosaccharide---protein glycosyltransferase subunit DDOST/WBP1: DDOST (121343912); dolichyl-diphosphooligosaccharide---protein glycosyltransferase subunit MAGT1/TUSC3: TUSC3 (121335060), MAGT1 (121346517); oligosaccharyltransferase complex subunit OSTC: OSTC (121331414); transmembrane protein 258: TMEM258 (121340130); dolichyl-diphosphooligosaccharide--protein glycosyltransferase subunit KCP2: 121332136, KRTCAP2 (121332137).
Dolichol => Dolichyl phosphate. CTP + Dolichol <=> CDP + Dolichyl phosphate (R01018, EC 2.7.1.108). Catalysed by dolichol kinase: DOLK (121337124).
GDP-mannose + Dolichyl phosphate => Dolichyl phosphate D-mannose. GDP-mannose + Dolichyl phosphate <=> GDP + Dolichyl phosphate D-mannose (R01009, EC 2.4.1.83). Catalysed by dolichol-phosphate mannosyltransferase: DPM1 (121343029); dolichol phosphate-mannose biosynthesis regulatory protein: DPM2 (121337066); dolichol-phosphate mannosyltransferase subunit 3: DPM3 (121332138).
(GlcNAc)2 (Man)5 (Asn)1 => (GlcNAc)3 (Man)5 (Asn)1. UDP-N-acetyl-D-glucosamine + G00012 <=> UDP + G00013 (R05983, EC 2.4.1.101). Catalysed by alpha-1,3-mannosyl-glycoprotein beta-1,2-N-acetylglucosaminyltransferase: MGAT1 (121341063).
Dolichyl diphosphate => Dolichyl phosphate. Dolichyl diphosphate + H2O <=> Dolichyl phosphate + Orthophosphate (R01004, EC 3.6.1.43). Catalysed by dolichyldiphosphatase: DOLPP1 (121336892).
Polyprenol => Dolichol. Dolichol + NADP+ <=> Polyprenol + NADPH + H+ (R12299, EC 1.3.1.94). Catalysed by 3-oxo-5-alpha-steroid 4-dehydrogenase 3 / polyprenol reductase: SRD5A3 (121335219).
Polyprenol => ditrans,polycis-Polyprenal. Polyprenol + NAD+ <=> ditrans,polycis-Polyprenal + NADH + H+ (R13402, EC 1.1.1.441). Catalysed by polyprenol dehydrogenase [NAD(P)H]: DHRSX (121345327).
ditrans,polycis-Polyprenal => Dolichal. Dolichal + NADP+ <=> ditrans,polycis-Polyprenal + NADPH + H+ (R13444, EC 1.3.1.94). Catalysed by 3-oxo-5-alpha-steroid 4-dehydrogenase 3 / polyprenol reductase: SRD5A3.
Dolichal => Dolichol. Dolichol + NADP+ <=> Dolichal + NADPH + H+ (R13403, EC 1.1.1.441). Catalysed by polyprenol dehydrogenase [NAD(P)H]: DHRSX.

Interactions and regulation (reference wiring, genes placed by orthology):
Key: -> activation, -| inhibition, => induced expression, =| repressed expression, --- binding, -+- dissociation, ..> indirect effect, -/- lost interaction, ... state change.
MAN1B1 is linked to MAN1A2/MAN1C1/MAN1A1 (relation type not given)
MAN1A2/MAN1C1/MAN1A1 is linked to MGAT1 (relation type not given)

Other genes on the map:
ST6GAL2 (121343184): beta-galactoside alpha-2,6-sialyltransferase 2 [K00779; EC 2.4.3.1]

Modules complete in this genome:
N-glycan precursor biosynthesis (M00055)
N-glycosylation by oligosaccharyltransferase (M00072)
N-glycan precursor trimming (M00073)
N-glycan biosynthesis, complex type (M00075)
